# Photosynthesis > calvin cycle > ribulose-1,5-bisphosphat carboxylase/oxygenase (RuBisCo) activity > RuBisCo heterodimer > large subunit

Organism: Pisum sativum
Source: MapMan bin assignment (PLAZA 5.0)

Genes assigned to this bin (3):
- Psat0s1661g0040
- Psat0s5127g0120
- Psat5g167920

Identifier: 1.2.1.1.1
Parent bin: Photosynthesis > calvin cycle > ribulose-1,5-bisphosphat carboxylase/oxygenase (RuBisCo) activity > RuBisCo heterodimer
